Inorganic Ion Transport and Metabolism in Poinsettia branch inducing phytoplasma str JR1
Subsystem of EMBL GEMs Poinsettia branch inducing phytoplasma str JR1, a genome-scale metabolic model of Poinsettia branch inducing phytoplasma str JR1. It holds 6 reactions and 2 genes.
The model file names no subsystems; reactions are grouped by the subsystem or pathway that their identifiers have in BiGG, VMH, KEGG or MetaCyc, so a group may be only a fragment of its pathway.

1. Cadmium (+2) transport in via permease (no H+) (CD2tpp)
   Cadmium [periplasm] -> Cadmium [cytosol]

2. Magnesium (Mg+2) ABC transporter (ubtake, periplasm) (MG2uabcpp), EC 3.6.3.2
   ATP [cytosol] + H2O [cytosol] + Magnesium [periplasm] -> ADP [cytosol] + H+ [cytosol] + Magnesium [cytosol] + Phosphate [cytosol]
   Genes: WP_017191806.1 or WP_017192018.1

3. Ammonia reversible transport (periplasm) (NH4tpp)
   Ammonium [periplasm] <-> Ammonium [cytosol]
   Genes: none (spontaneous)

4. Sulfate transport in via proton symport (periplasm to cytoplasm) (SO4t2pp)
   H+ [periplasm] + Sulfate [periplasm] -> H+ [cytosol] + Sulfate [cytosol]

5. Nickle (Ni+2) ABC transporter (periplasm) (NI2abcpp), EC 3.6.3.24
   ATP [cytosol] + H2O [cytosol] + Nickel [cytosol] -> ADP [cytosol] + H+ [cytosol] + Phosphate [cytosol] + Nickel [periplasm]

6. Nickel transport via ABC system (uptake, periplasm) (NI2uabcpp), EC 3.6.3.24
   ATP [cytosol] + H2O [cytosol] + Nickel [periplasm] -> ADP [cytosol] + H+ [cytosol] + Nickel [cytosol] + Phosphate [cytosol]
   Genes: WP_017192018.1

Genes: WP_017191806.1, WP_017192018.1